Tetrahydrofolate interconversion in Mariniphaga anaerophila

Class: One-carbon metabolism. Proteins placed by automatic annotation (unreviewed entries).

Member: glycine hydroxymethyltransferase (EC 2.1.2.1). Genes: glyA (SAMN05444274_104197, A0A1M5A715)
  (6R)-5,10-methylene-5,6,7,8-tetrahydrofolate + glycine + H2O = (6S)-5,6,7,8-tetrahydrofolate + L-serine [RHEA:15481]
Member: methylenetetrahydrofolate reductase (NADH) (EC 1.5.1.54); methylenetetrahydrofolate reductase [NAD(P)H] (EC 1.5.1.20). Genes: SAMN05444274_10682 (A0A1M5CE95)
  (6S)-5-methyl-5,6,7,8-tetrahydrofolate + NAD(+) = (6R)-5,10-methylene-5,6,7,8-tetrahydrofolate + NADH + H(+) [RHEA:19821]
Member: methylenetetrahydrofolate dehydrogenase (NADP(+)) (EC 1.5.1.5); methenyltetrahydrofolate cyclohydrolase (EC 3.5.4.9). Genes: folD (SAMN05444274_102395, A0A1M4WCA1)
  (6R)-5,10-methylene-5,6,7,8-tetrahydrofolate + NADP(+) = (6R)-5,10-methenyltetrahydrofolate + NADPH [RHEA:22812]
  (6R)-5,10-methenyltetrahydrofolate + H2O = (6R)-10-formyltetrahydrofolate + H(+) [RHEA:23700]
